L-arginine degradation via ADI pathway in Gordonia alkanivorans CGMCC 6845

Class: Amino-acid degradation. Proteins placed by automatic annotation (unreviewed entries).

Sub-pathway: carbamoyl phosphate from L-arginine
Step 1 of 2: arginine deiminase (EC 3.5.3.6). Genes: arcA (V525_00120, W9DJ24)
  L-arginine + H2O = L-citrulline + NH4(+) [RHEA:19597]
